EMBL GEMs Gilliamella apicola wkB1: genome-scale metabolic model of Gilliamella apicola wkB1
Built automatically with CarveMe from the RefSeq genome (Machado et al. 2018, PMID 30192979).

The model has 1993 reactions, 1425 metabolites and 776 genes. Metabolites by compartment: cytosol 785, periplasm 358, extracellular space 282.
The model file names no subsystems; reactions are grouped by the subsystem or pathway that their identifiers have in BiGG, VMH, KEGG or MetaCyc, so a group may be only a fragment of its pathway.

Subsystems (reactions, genes):
- Exchange and demand reactions: 277, 0
- Transport, Outer Membrane Porin: 244, 7
- Transport, Inner Membrane: 217, 110
- Glycerophospholipid metabolism: 162, 18
- Cofactor and Prosthetic Group Biosynthesis: 135, 117
- Nucleotide Salvage Pathway: 121, 51
- Alternate Carbon Metabolism: 106, 98
- Cell Envelope Biosynthesis: 102, 31
- Transport: 72, 79
- Inorganic Ion Transport and Metabolism: 46, 26
- Transport, extracellular: 43, 28
- Lipopolysaccharide Biosynthesis / Recycling: 42, 35
- Murein Recycling: 27, 18
- Arginine and proline metabolism: 23, 23
- Purine and Pyrimidine Biosynthesis: 22, 18
- Transport, Outer Membrane: 21, 11
- Oxidative Phosphorylation: 21, 22
- Tyrosine, Tryptophan, and Phenylalanine Metabolism: 20, 24
- Methionine Metabolism: 18, 11
- Glycolysis / Gluconeogenesis: 18, 26
- Membrane Lipid Metabolism: 17, 18
- Valine, leucine, and isoleucine metabolism: 15, 14
- Threonine and Lysine Metabolism: 13, 18
- Cysteine Metabolism: 12, 20
- Pentose phosphate pathway: 12, 12
- Murein Biosynthesis: 12, 9
- Pyruvate metabolism: 11, 14
- Histidine metabolism: 11, 11
- Glycine and Serine Metabolism: 10, 12
- Folate Metabolism: 9, 5
- Carbohydrates and related molecules: 8, 3
- 4 hydroxyphenylacetate catabolism: 7, 4
- Citric Acid Cycle: 7, 11
- Reactions with no subsystem: 6, 6
- Alanine and Aspartate Metabolism: 5, 7
- Amino acids and related molecules: 5, 3
- Anaplerotic Reactions: 5, 5
- NAD Metabolism: 5, 4
- Nitrogen metabolism: 4, 2
- Methylglyoxal Metabolism: 4, 4
- Aromatic Acid Breakdown: 3, 5
- Nucleotides: 3, 2
- Pyrimidine catabolism: 3, 2
- Fatty Acid Metabolism: 3, 0
- Fructose and mannose metabolism: 3, 3
- Putative Transporters: 3, 3
- Tyrosine metabolism: 2, 1
- Vitamins and Cofactor Biosynthesis: 2, 2
- Glycerolipid metabolism: 2, 3
- ATP-driven transport: 2, 4
- Butanoate metabolism: 2, 2
- Other Amino Acid Metabolism: 2, 3
- Lysine metabolism: 2, 1
- Energy Metabolism: 2, 1
- Starch and sucrose metabolism: 2, 1
- Glutamate metabolism: 2, 3
- Glyoxylate Metabolism: 2, 1
- Biomass and maintenance functions: 2, 4
- Pyrimidine metabolism: 2, 2
- Respiration: 2, 1
- Sulfur metabolism: 2, 2
- Glycine, serine, alanine, and threonine metabolism: 2, 2
- Aminosugars metabolism: 1, 0
- Riboflavin metabolism: 1, 1
- Purine metabolism: 1, 1
- Alanine, aspartate and glutamate metabolism: 1, 1
- Glycine, serine and threonine metabolism: 1, 0
- Cellulose Metabolism: 1, 0
- Phosphate and sulfur: 1, 0
- Membrane bioenergetics: 1, 1
- Membrane Metabolism: 1, 0
- Glyoxylate and dicarboxylate metabolism: 1, 1
- Calvin cycle/Pentose phosphate pathway: 1, 1
- Nucleotide Metabolism: 1, 1
- Polyprenyl Metabolism: 1, 1
- Inositol phosphate metabolism: 1, 0
- Nitrite metabolism: 1, 1
- Glutathione metabolism: 1, 0
- Amino Acid Metabolism: 1, 1
- Folate biosynthesis: 1, 1
- Galactose metabolism: 1, 1
- Raffinose Metabolism: 1, 2
- Alternate Carbon source: 1, 1
- PEP-dependent transporter: 1, 5
- Secondary transporters: 1, 1
- Cofactor Metabolism: 1, 0
- Oxidoreduction of electron transfer metabolites: 1, 0
- Cofactor and Prosthetic Group Metabolism: 1, 3
- Thiamine metabolism: 1, 1
- Tryptophan metabolism: 1, 2

Biomass reaction Biomass reaction: 0.000215957 10-Formyltetrahydrofolate + 0.497466 L-Alanine + 0.000215957 S-Adenosyl-L-methionine + 0.286451 L-Arginine + 0.233442 L-Asparagine + 0.233442 L-Aspartate + 52.4155 ATP + 0.00504062 Calcium + 0.00504062 Chloride + 0.000557809 Coenzyme A + 9.68419e-05 Co2+ + 0.129292 CTP + 0.000686609 Cu2+ + 0.0886878 L-Cysteine + 0.0253397 DATP + 0.0261638 DCTP + 0.0261638 DGTP + 0.0253397 DTTP + 0.000215957 Flavin adenine dinucleotide oxidized + 0.00650293 Fe2+ + 0.00756142 Fe3+ + 0.254849 L-Glutamine + 0.254849 L-Glutamate + 0.59329 Glycine + 0.208303 GTP + 47.0666 H2O + 0.0917461 L-Histidine + 0.281354 L-Isoleucine + 0.189029 Potassium + 0.436303 L-Leucine + 0.332324 L-Lysine + 0.148832 L-Methionine + 0.00840103 Magnesium + 0.000215957 5,10-Methylenetetrahydrofolate + 0.000669178 Mn2+ + 9.68419e-05 Menaquinol 8 + 0.00177318 Nicotinamide adenine dinucleotide + 0.000432883 Nicotinamide adenine dinucleotide phosphate + 0.179414 L-Phenylalanine + 0.214074 L-Proline + 0.000215957 Pyridoxal 5'-phosphate + 0.000215957 Riboflavin + 0.208977 L-Serine + 0.004201 Sulfate + 0.000215957 5,6,7,8-Tetrahydrofolate + 0.000215957 Thiamine diphosphate + 0.245675 L-Threonine + 0.0550478 L-Tryptophan + 0.133541 L-Tyrosine + 0.0968419 Undecaprenyl-diphospho-N-acetylmuramoyl-(N-acetylglucosamine)-L-ala-D-glu-meso-2,6-diaminopimeloyl-D-ala-D-ala + 0.139553 UTP + 0.409798 L-Valine + 0.000330231 Zinc => 52.2462 ADP + 52.2462 H+ + 52.242 Phosphate + 0.749462 Diphosphate